Fluorobenzoate degradation - Serratia rubidaea
KEGG pathway srz00364
Organism: Serratia rubidaea (Prokaryotes > Bacteria > Enterobacteria > Serratia)
Derived from the reference map by orthology, which does not show that the pathway is active here.
Class: Metabolism > Xenobiotics biodegradation and metabolism

## Reactions
- 2-Fluorobenzoate => 2-Fluorocyclohexadiene-cis,cis-1,2-diol-1-carboxylate. 2-Fluorobenzoate + NADH + H+ + Oxygen <=> 2-Fluorocyclohexadiene-cis,cis-1,2-diol-1-carboxylate + NAD+ (R08100, EC 1.14.12.10). Catalysed by benzoate/toluate 1,2-dioxygenase subunit alpha: AXX16_2222; benzoate/toluate 1,2-dioxygenase subunit beta: AXX16_2221; benzoate/toluate 1,2-dioxygenase reductase component: AXX16_2220.
- 2-Fluorobenzoate => 6-Fluorocyclohexadiene-cis,cis-1,2-diol-1-carboxylate. 2-Fluorobenzoate + NADH + H+ + Oxygen <=> 6-Fluorocyclohexadiene-cis,cis-1,2-diol-1-carboxylate + NAD+ (R08101, EC 1.14.12.10). Catalysed by benzoate/toluate 1,2-dioxygenase subunit alpha: AXX16_2222; benzoate/toluate 1,2-dioxygenase subunit beta: AXX16_2221; benzoate/toluate 1,2-dioxygenase reductase component: AXX16_2220.
- 3-Fluorocatechol => 2-Fluoro-cis,cis-muconate. 3-Fluorocatechol + Oxygen <=> 2-Fluoro-cis,cis-muconate (R08114, EC 1.13.11.1). Catalysed by catechol 1,2-dioxygenase: AXX16_2223.
- 5-Fluoromuconolactone => 2-Maleylacetate. 5-Fluoromuconolactone + H2O <=> 2-Maleylacetate + Hydrofluoric acid (R08120, EC 3.1.1.45). Catalysed by carboxymethylenebutenolidase: AXX16_0307.
- 4-Fluorocatechol => 3-Fluoro-cis,cis-muconate. 4-Fluorocatechol + Oxygen <=> 3-Fluoro-cis,cis-muconate (R08115, EC 1.13.11.1). Catalysed by catechol 1,2-dioxygenase: AXX16_2223.
- 3-Fluoro-cis,cis-muconate <=> 4-Fluoromuconolactone (R08116, EC 5.5.1.1). Catalysed by muconate cycloisomerase: AXX16_2226.
- 4-Fluoromuconolactone => 2-Maleylacetate. 4-Fluoromuconolactone + H2O <=> 2-Maleylacetate + Hydrofluoric acid (R08121, EC 3.1.1.45). Catalysed by carboxymethylenebutenolidase: AXX16_0307.
- 3-Fluorobenzoate => 3-Fluorocyclohexadiene-cis,cis-1,2-diol-1-carboxylate. 3-Fluorobenzoate + NADH + Oxygen + H+ <=> 3-Fluorocyclohexadiene-cis,cis-1,2-diol-1-carboxylate + NAD+ (R08108, EC 1.14.12.10). Catalysed by benzoate/toluate 1,2-dioxygenase subunit alpha: AXX16_2222; benzoate/toluate 1,2-dioxygenase subunit beta: AXX16_2221; benzoate/toluate 1,2-dioxygenase reductase component: AXX16_2220.
- 3-Fluorocyclohexadiene-cis,cis-1,2-diol-1-carboxylate => 3-Fluorocatechol. 3-Fluorocyclohexadiene-cis,cis-1,2-diol-1-carboxylate + NAD+ <=> 3-Fluorocatechol + NADH + CO2 + H+ (R08111, EC 1.3.1.25). Catalysed by dihydroxycyclohexadiene carboxylate dehydrogenase: AXX16_2219.
- 3-Fluorobenzoate => 5-Fluorocyclohexadiene-cis,cis-1,2-diol-1-carboxylate. 3-Fluorobenzoate + NADH + H+ + Oxygen <=> 5-Fluorocyclohexadiene-cis,cis-1,2-diol-1-carboxylate + NAD+ (R08109, EC 1.14.12.10). Catalysed by benzoate/toluate 1,2-dioxygenase subunit alpha: AXX16_2222; benzoate/toluate 1,2-dioxygenase subunit beta: AXX16_2221; benzoate/toluate 1,2-dioxygenase reductase component: AXX16_2220.
- 5-Fluorocyclohexadiene-cis,cis-1,2-diol-1-carboxylate => 4-Fluorocatechol. 5-Fluorocyclohexadiene-cis,cis-1,2-diol-1-carboxylate + NAD+ <=> 4-Fluorocatechol + NADH + CO2 + H+ (R08112, EC 1.3.1.25). Catalysed by dihydroxycyclohexadiene carboxylate dehydrogenase: AXX16_2219.
- 4-Fluorobenzoate => 4-Fluorocyclohexadiene-cis,cis-1,2-diol-1-carboxylate. 4-Fluorobenzoate + NADH + H+ + Oxygen <=> 4-Fluorocyclohexadiene-cis,cis-1,2-diol-1-carboxylate + NAD+ (R08110, EC 1.14.12.10). Catalysed by benzoate/toluate 1,2-dioxygenase subunit alpha: AXX16_2222; benzoate/toluate 1,2-dioxygenase subunit beta: AXX16_2221; benzoate/toluate 1,2-dioxygenase reductase component: AXX16_2220.
- 4-Fluorocyclohexadiene-cis,cis-1,2-diol-1-carboxylate => 4-Fluorocatechol. 4-Fluorocyclohexadiene-cis,cis-1,2-diol-1-carboxylate + NAD+ <=> 4-Fluorocatechol + NADH + CO2 + H+ (R08113, EC 1.3.1.25). Catalysed by dihydroxycyclohexadiene carboxylate dehydrogenase: AXX16_2219.
